Porphyrin metabolism - Helicobacter bilis
KEGG pathway hbl00860
Organism: Helicobacter bilis (Prokaryotes > Bacteria > Campylobacterota > Helicobacter)
The steps and any description are KEGG's general ones. This genome's genes are matched to them by orthology.
Class: Metabolism > Metabolism of cofactors and vitamins

Heme biosynthesis, plants and bacteria, glutamate => heme (module M00121, partly present):
(1) L-Glutamate => L-Glutamyl-tRNA(Glu). tRNA(Glu) + L-Glutamate + ATP <=> L-Glutamyl-tRNA(Glu) + Diphosphate + AMP (R05578, EC 6.1.1.17). Catalysed by glutamyl-tRNA synthetase: XJ32_07860.
(2) L-Glutamyl-tRNA(Glu) => (S)-4-Amino-5-oxopentanoate. L-Glutamyl-tRNA(Glu) + NADPH + H+ <=> (S)-4-Amino-5-oxopentanoate + tRNA(Glu) + NADP+ (R04109, EC 1.2.1.70). Catalysed by glutamyl-tRNA reductase: XJ32_08450.
(3) (S)-4-Amino-5-oxopentanoate => 5-Aminolevulinate. 5-Aminolevulinate <=> (S)-4-Amino-5-oxopentanoate (R02272, EC 5.4.3.8). Catalysed by glutamate-1-semialdehyde 2,1-aminomutase: XJ32_11330.
(4) 5-Aminolevulinate => Porphobilinogen. 2 5-Aminolevulinate <=> Porphobilinogen + 2 H2O (R00036, EC 4.2.1.24). Catalysed by porphobilinogen synthase: XJ32_03575.
(5) Porphobilinogen => Hydroxymethylbilane. 4 Porphobilinogen + H2O <=> Hydroxymethylbilane + 4 Ammonia (R00084, EC 2.5.1.61). Catalysed by hydroxymethylbilane synthase: hemC (XJ32_03235).
(6) Hydroxymethylbilane => Uroporphyrinogen III. Reaction R03165. No gene is listed for this step.
(7) Uroporphyrinogen III => Coproporphyrinogen III. Uroporphyrinogen III <=> Coproporphyrinogen III + 4 CO2 (R03197, EC 4.1.1.37). Catalysed by uroporphyrinogen decarboxylase: XJ32_08775.
(8) Coproporphyrinogen III => Protoporphyrinogen IX. Coproporphyrinogen III + 2 S-Adenosyl-L-methionine <=> Protoporphyrinogen IX + 2 CO2 + 2 L-Methionine + 2 5'-Deoxyadenosine (R06895, EC 1.3.98.3). Catalysed by oxygen-independent coproporphyrinogen III oxidase: XJ32_11205.
(9) Protoporphyrinogen IX => Protoporphyrin. Protoporphyrinogen IX + 3 Acceptor <=> Protoporphyrin + 3 Reduced acceptor (R12605, EC 1.3.99.-). Catalysed by protoporphyrinogen IX oxidase: XJ32_07225.
(10) Protoporphyrin => Heme. Protoporphyrin + Fe2+ <=> Heme + 2 H+ (R00310, EC 4.98.1.1). Catalysed by protoporphyrin/coproporphyrin ferrochelatase: XJ32_05910.

Further reactions:
  Coproporphyrin III => Fe-coproporphyrin III. Fe-coproporphyrin III + 2 H+ <=> Coproporphyrin III + Fe2+ (R11329, EC 4.99.1.9). Catalysed by protoporphyrin/coproporphyrin ferrochelatase: XJ32_05910.
  Uroporphyrinogen I => Coproporphyrinogen I. Uroporphyrinogen I <=> Coproporphyrinogen I + 4 CO2 (R04972, EC 4.1.1.37). Catalysed by uroporphyrinogen decarboxylase: XJ32_08775.
  Heme => Biliverdin-IX-delta + Fe2+. Heme + 3 Reduced acceptor + 3 Oxygen <=> Biliverdin-IX-delta + CO + Fe2+ + 3 Acceptor + 3 H2O (R11816, EC 1.14.99.58). Catalysed by heme oxygenase (biliverdin-IX-beta and delta-forming): XJ32_10880.
  Heme => Biliverdin-IX-beta + Fe2+. Heme + 3 Reduced acceptor + 3 Oxygen <=> Biliverdin-IX-beta + CO + Fe2+ + 3 Acceptor + 3 H2O (R11817, EC 1.14.99.58). Catalysed by heme oxygenase (biliverdin-IX-beta and delta-forming): XJ32_10880.
